One subsystem of EMBL GEMs Citreimonas salinaria DSM 26880, a genome-scale metabolic model of Citreimonas salinaria DSM 26880: 6 reactions and 4 genes.
The model file names no subsystems; reactions are grouped by the subsystem or pathway that their identifiers have in BiGG, VMH, KEGG or MetaCyc, so a group may be only a fragment of its pathway.

reaction | equation | compartment | EC | gene rule | PMID
Aldehyde dehydrogenase  propanal  NAD | H2O + NAD+ + Propanal => 2 H+ + NADH + Propionate (n-C3:0) | cytosol | - | WP_089884293.1 | -
Aldehyde dehydrogenase  aminoacetaldehyde  NAD | H2O + NAD+ + Aminoacetaldehyde => Glycine + H+ + NADH | cytosol | - | WP_089884293.1 | -
Aldehyde dehydrogenase  hexanal  NAD | H2O + NAD+ + Hexanal => 2 H+ + Hexanoate (n-C6:0) + NADH | cytosol | 1.2.1.3, 1.2.1.36, 1.2.1.48 | WP_089884293.1 | -
Glyoxalate carboligase | 2 Glyoxylate + H+ => CO2 + 2 Hydroxy 3 oxopropanoate | cytosol | 4.1.1.47 | WP_089885957.1 | -
2 hydroxy 3 oxopropionate reductase  NAD | (R)-Glycerate + NAD+ <=> H+ + NADH + 2 Hydroxy 3 oxopropanoate | cytosol | 1.1.1, 1.1.1.60 | WP_089879306.1 | -
Maltodextrin glucosidase  dextrin | 2 H2O + Dextrin => 2 D-Glucose | cytosol | - | WP_089882097.1 | -

Subsystem: Carbohydrates and related molecules